Ubiquinone and other terpenoid-quinone biosynthesis - Stanieria cyanosphaera
KEGG pathway scs00130
Organism: Stanieria cyanosphaera (Prokaryotes > Bacteria > Cyanobacteriota > Stanieria)
Derived from the reference map by orthology, which does not show that the pathway is active here.
Class: Metabolism > Metabolism of cofactors and vitamins

Ubiquinone (UQ), also called coenzyme Q, and plastoquinone (PQ) are electron carriers in oxidative phosphorylation and photosynthesis, respectively. The quinoid nucleus of ubiquinone is derived from the shikimate pathway; 4-hydroxybenzoate is directly formed from chorismate in bacteria, while it can be formed from either chorismate or tyrosine in yeast. The following biosynthesis of terpenoid moiety involves reactions of prenylation, decarboxylation, and three hydroxylations alternating with three methylations. The order of these reactions are somewhat different between bacteria and yeast. Phylloquinone (vitamin K1), menaquinone (vitamin K2), and tocopherol (vitamin E) are fat-soluble vitamins. Phylloquinone is a compound present in all photosynthetic plants serving as a cofactor for photosystem I-mediated electron transport. Menaquinone is an obligatory component of the electron-transfer pathway in bacteria.

Tocopherol/tocotorienol biosynthesis, homogentisate + phytyl/geranylgeranyl-PP => tocopherol/tocotorienol (module M00112, complete in this genome):
1. Phytyl diphosphate + Homogentisate => 2-Methyl-6-phytylquinol. Phytyl diphosphate + Homogentisate <=> 2-Methyl-6-phytylquinol + Diphosphate + CO2 (R07500, EC 2.5.1.115). Catalysed by homogentisate phytyltransferase / homogentisate geranylgeranyltransferase: Sta7437_3668.
2. 2-Methyl-6-phytylquinol => 2,3-Dimethyl-5-phytylquinol. 2-Methyl-6-phytylquinol + S-Adenosyl-L-methionine <=> 2,3-Dimethyl-5-phytylquinol + S-Adenosyl-L-homocysteine (R07501, EC 2.1.1.295). Catalysed by MPBQ/MSBQ methyltransferase: Sta7437_4216.
3. 2,3-Dimethyl-5-phytylquinol <=> gamma-Tocopherol (R07502, EC 5.5.1.24). Catalysed by tocopherol cyclase: Sta7437_3667.
4. gamma-Tocopherol => alpha-Tocopherol. S-Adenosyl-L-methionine + gamma-Tocopherol <=> S-Adenosyl-L-homocysteine + alpha-Tocopherol (R07236, EC 2.1.1.95). Catalysed by tocopherol O-methyltransferase: Sta7437_3159.
5. From the product of step 1: 2-Methyl-6-phytylquinol <=> delta-Tocopherol (R07503, EC 5.5.1.24). Catalysed by tocopherol cyclase: Sta7437_3667.
6. delta-Tocopherol => beta-Tocopherol. delta-Tocopherol + S-Adenosyl-L-methionine <=> beta-Tocopherol + S-Adenosyl-L-homocysteine (R07504, EC 2.1.1.95). Catalysed by tocopherol O-methyltransferase: Sta7437_3159.
7. From the substrate of step 1: Geranylgeranyl diphosphate + Homogentisate => 6-Geranylgeranyl-2-methylbenzene-1,4-diol. Geranylgeranyl diphosphate + Homogentisate <=> Diphosphate + 6-Geranylgeranyl-2-methylbenzene-1,4-diol + CO2 (R10708, EC 2.5.1.116). Catalysed by homogentisate phytyltransferase / homogentisate geranylgeranyltransferase: Sta7437_3668.
8. 6-Geranylgeranyl-2-methylbenzene-1,4-diol => 6-Geranylgeranyl-2,3-dimethylbenzene-1,4-diol. S-Adenosyl-L-methionine + 6-Geranylgeranyl-2-methylbenzene-1,4-diol <=> S-Adenosyl-L-homocysteine + 6-Geranylgeranyl-2,3-dimethylbenzene-1,4-diol (R10710, EC 2.1.1.295). Catalysed by MPBQ/MSBQ methyltransferase: Sta7437_4216.
9. 6-Geranylgeranyl-2,3-dimethylbenzene-1,4-diol => gamma-Tocotrienol. gamma-Tocotrienol <=> 6-Geranylgeranyl-2,3-dimethylbenzene-1,4-diol (R10624, EC 5.5.1.24). Catalysed by tocopherol cyclase: Sta7437_3667.
10. gamma-Tocotrienol => alpha-Tocotrienol. S-Adenosyl-L-methionine + gamma-Tocotrienol <=> S-Adenosyl-L-homocysteine + alpha-Tocotrienol (R10491, EC 2.1.1.95). Catalysed by tocopherol O-methyltransferase: Sta7437_3159.
11. From the product of step 7: 6-Geranylgeranyl-2-methylbenzene-1,4-diol => delta-Tocotrienol. delta-Tocotrienol <=> 6-Geranylgeranyl-2-methylbenzene-1,4-diol (R10623, EC 5.5.1.24). Catalysed by tocopherol cyclase: Sta7437_3667.
12. delta-Tocotrienol => beta-Tocotrienol. S-Adenosyl-L-methionine + delta-Tocotrienol <=> S-Adenosyl-L-homocysteine + beta-Tocotrienol (R10492, EC 2.1.1.95). Catalysed by tocopherol O-methyltransferase: Sta7437_3159.

Phylloquinone biosynthesis, chorismate (+ phytyl-PP) => phylloquinol (module M00932, complete in this genome):
1. Chorismate <=> Isochorismate (R01717, EC 5.4.4.2). Catalysed by menaquinone-specific isochorismate synthase: Sta7437_2363.
2. Isochorismate => 2-Succinyl-5-enolpyruvyl-6-hydroxy-3-cyclohexene-1-carboxylate. Isochorismate + 2-Oxoglutarate <=> 2-Succinyl-5-enolpyruvyl-6-hydroxy-3-cyclohexene-1-carboxylate + CO2 (R08165, EC 2.2.1.9). Catalysed by 2-succinyl-5-enolpyruvyl-6-hydroxy-3-cyclohexene-1-carboxylate synthase: Sta7437_2364.
3. 2-Succinyl-5-enolpyruvyl-6-hydroxy-3-cyclohexene-1-carboxylate => (1R,6R)-6-Hydroxy-2-succinylcyclohexa-2,4-diene-1-carboxylate. 2-Succinyl-5-enolpyruvyl-6-hydroxy-3-cyclohexene-1-carboxylate <=> (1R,6R)-6-Hydroxy-2-succinylcyclohexa-2,4-diene-1-carboxylate + Pyruvate (R08166, EC 4.2.99.20). Catalysed by 2-succinyl-6-hydroxy-2,4-cyclohexadiene-1-carboxylate synthase: Sta7437_1787.
4. (1R,6R)-6-Hydroxy-2-succinylcyclohexa-2,4-diene-1-carboxylate => 2-Succinylbenzoate. 2-Succinylbenzoate + H2O <=> (1R,6R)-6-Hydroxy-2-succinylcyclohexa-2,4-diene-1-carboxylate (R04031, EC 4.2.1.113). Catalysed by o-succinylbenzoate synthase: Sta7437_1043.
5. 2-Succinylbenzoate => 2-Succinylbenzoyl-CoA. ATP + 2-Succinylbenzoate + CoA <=> AMP + Diphosphate + 2-Succinylbenzoyl-CoA (R04030, EC 6.2.1.26). Catalysed by o-succinylbenzoate---CoA ligase: Sta7437_4197.
6. 2-Succinylbenzoyl-CoA <=> 1,4-Dihydroxy-2-naphthoyl-CoA. 2-Succinylbenzoyl-CoA <=> 1,4-Dihydroxy-2-naphthoyl-CoA + H2O (R07263, EC 4.1.3.36). Catalysed by naphthoate synthase: Sta7437_4246.
7. 1,4-Dihydroxy-2-naphthoyl-CoA => 1,4-Dihydroxy-2-naphthoate. 1,4-Dihydroxy-2-naphthoyl-CoA + H2O <=> 1,4-Dihydroxy-2-naphthoate + CoA (R07262, EC 3.1.2.28). Catalysed by 1,4-dihydroxy-2-naphthoyl-CoA hydrolase: Sta7437_4109.
8. 1,4-Dihydroxy-2-naphthoate => 2-Carboxy-1,4-naphthoquinone. Reaction R12254. No gene is listed for this step.
9. 2-Carboxy-1,4-naphthoquinone + Phytyl diphosphate => 2-Phytyl-1,4-naphthoquinone. Phytyl diphosphate + 2-Carboxy-1,4-naphthoquinone <=> 2-Phytyl-1,4-naphthoquinone + Diphosphate + CO2 (R12255, EC 2.5.1.130). Catalysed by 2-carboxy-1,4-naphthoquinone phytyltransferase: Sta7437_2362.
10. 2-Phytyl-1,4-naphthoquinone => Demethylphylloquinol. 2-Phytyl-1,4-naphthoquinone + NADPH + H+ <=> Demethylphylloquinol + NADP+ (R11061, EC 1.6.5.12). Catalysed by demethylphylloquinone reductase: Sta7437_2980, Sta7437_3640.
11. Demethylphylloquinol => Phylloquinol. Demethylphylloquinol + S-Adenosyl-L-methionine <=> Phylloquinol + S-Adenosyl-L-homocysteine (R04994, EC 2.1.1.329). Catalysed by demethylphylloquinol methyltransferase: Sta7437_4306.

Further reactions:
4-Hydroxybenzoate + all-trans-Polyprenyl diphosphate => 4-Hydroxy-3-polyprenylbenzoate. all-trans-Polyprenyl diphosphate + 4-Hydroxybenzoate <=> 4-Hydroxy-3-polyprenylbenzoate + Diphosphate (R05000, EC 2.5.1.39). Catalysed by 4-hydroxybenzoate polyprenyltransferase: Sta7437_1309.
Chorismate <=> 4-Hydroxybenzoate. 4-Hydroxybenzoate + Pyruvate <=> Chorismate (R01302, EC 4.1.3.40). Catalysed by chorismate lyase: Sta7437_3842.
4-Hydroxy-3-polyprenylbenzoate => 2-Polyprenylphenol. 2-Polyprenylphenol + CO2 <=> 4-Hydroxy-3-polyprenylbenzoate (R04985, EC 4.1.1.98). Catalysed by 4-hydroxy-3-polyprenylbenzoate decarboxylase: Sta7437_3413; flavin prenyltransferase: Sta7437_0350.
2-Polyprenyl-6-methoxyphenol => 2-Methoxy-6-all-trans-polyprenyl-1,4-benzoquinol. 2-Polyprenyl-6-methoxyphenol + Oxygen <=> 2-Methoxy-6-all-trans-polyprenyl-1,4-benzoquinol + H2O (R12658, EC 1.14.13.-). Catalysed by 2-octaprenyl-6-methoxyphenol hydroxylase: Sta7437_1278.
2-Methyl-6-solanyl-1,4-benzoquinol => Plastoquinol-9. S-Adenosyl-L-methionine + 2-Methyl-6-solanyl-1,4-benzoquinol <=> S-Adenosyl-L-homocysteine + Plastoquinol-9 (R10709, EC 2.1.1.295). Catalysed by MPBQ/MSBQ methyltransferase: Sta7437_4216.
3-(4-Hydroxyphenyl)pyruvate => Homogentisate. 3-(4-Hydroxyphenyl)pyruvate + Oxygen <=> Homogentisate + CO2 (R02521, EC 1.13.11.27). Catalysed by 4-hydroxyphenylpyruvate dioxygenase: Sta7437_3158, Sta7437_4251.
2-Polyprenyl-6-methoxyphenol + Oxygen <=> 2-Polyprenyl-6-methoxy-1,4-benzoquinone + H2O (R08773, EC 1.14.13.-). Catalysed by 2-octaprenyl-6-methoxyphenol hydroxylase: Sta7437_1278.

Modules complete in this genome:
Tocopherol/tocotorienol biosynthesis, homogentisate + phytyl/geranylgeranyl-PP => tocopherol/tocotorienol (M00112)
Phylloquinone biosynthesis, chorismate (+ phytyl-PP) => phylloquinol (M00932)
